Tricarboxylic acid cycle in Mycobacterium seoulense

Class: Carbohydrate metabolism. Proteins placed by automatic annotation (unreviewed entries).

Sub-pathway: succinyl-CoA from 2-oxoglutarate (dehydrogenase route)
Step 1 of 1: dihydrolipoyllysine-residue succinyltransferase (EC 2.3.1.61); oxoglutarate dehydrogenase (succinyl-transferring) (EC 1.2.4.2); 2-oxoglutarate decarboxylase (EC 4.1.1.71); 2-hydroxy-3-oxoadipate synthase (EC 2.2.1.5). Genes: kgd (MSEO_25340, A0A7I7NZX9)
  N(6)-[(R)-dihydrolipoyl]-L-lysyl-[protein] + succinyl-CoA = N(6)-[(R)-S(8)-succinyldihydrolipoyl]-L-lysyl-[protein] + CoA [RHEA:15213]
  N(6)-[(R)-lipoyl]-L-lysyl-[protein] + 2-oxoglutarate + H(+) = N(6)-[(R)-S(8)-succinyldihydrolipoyl]-L-lysyl-[protein] + CO2 [RHEA:12188]
  2-oxoglutarate + H(+) = succinate semialdehyde + CO2 [RHEA:10524]
  glyoxylate + 2-oxoglutarate + H(+) = 2-hydroxy-3-oxoadipate + CO2 [RHEA:14341]

Sub-pathway: succinate from succinyl-CoA (ligase route)
Step 1 of 1: succinate--CoA ligase (ADP-forming) (EC 6.2.1.5); succinate--CoA ligase (GDP-forming) (EC 6.2.1.4). Genes: sucC (MSEO_28860, A0A7I7P0G4), sucD (MSEO_28850, A0A7I7P0I7)
  succinate + ATP + CoA = succinyl-CoA + ADP + phosphate [RHEA:17661]
  GTP + succinate + CoA = succinyl-CoA + GDP + phosphate [RHEA:22120]

Sub-pathway: fumarate from succinate (eukaryal route)
Step 1 of 1: succinate dehydrogenase (EC 1.3.5.1). Genes: sdhA (MSEO_50340, A0A7I7P6V4)
  a quinone + succinate = fumarate + a quinol [RHEA:40523]

Sub-pathway: (S)-malate from fumarate
Step 1 of 1: fumarate hydratase (EC 4.2.1.2). Genes: fumC (MSEO_27060, A0A7I7NZZ1)
  (S)-malate = fumarate + H2O [RHEA:12460]

Sub-pathway: oxaloacetate from (S)-malate (quinone route)
Step 1 of 1: malate dehydrogenase (quinone) (EC 1.1.5.4). Genes: mqo (MSEO_05240, A0A7I7NUA2)
  (S)-malate + a quinone = a quinol + oxaloacetate [RHEA:46012]

Sub-pathway: isocitrate from oxaloacetate
Step 1 of 2: citrate synthase (unknown stereospecificity) (EC 2.3.3.16); citrate (Si)-synthase (EC 2.3.3.1). Genes: gltA2 (MSEO_30800, A0A7I7P105)
  oxaloacetate + acetyl-CoA + H2O = citrate + CoA + H(+) [RHEA:16845]
Step 2 of 2: aconitate hydratase (EC 4.2.1.3); 2-methylisocitrate dehydratase (EC 4.2.1.99). Genes: acn (MSEO_09260, A0A7I7NUS5)
  citrate = D-threo-isocitrate [RHEA:10336]
  (2S,3R)-3-hydroxybutane-1,2,3-tricarboxylate = 2-methyl-cis-aconitate + H2O [RHEA:17941]

Not placed at a step:
Other members. Genes: citA (MSEO_30820, A0A7I7P132)
